Pathway: Alanine, aspartate and glutamate metabolism - Starkeya sp. ORNL1
KEGG pathway star00250
Organism: Starkeya sp. ORNL1 (Prokaryotes > Bacteria > Alphaproteobacteria > Starkeya)
Projected from a reference pathway through KEGG orthologs, so not all of it need apply to this organism.
Class: Metabolism > Amino acid metabolism

## GABA (gamma-Aminobutyrate) shunt (module M00027, partly present)
1) L-Glutamate => 4-Aminobutanoate. Reaction R00261. No gene is listed for this step.
2) 4-Aminobutanoate <=> Succinate semialdehyde. 4-Aminobutanoate + Pyruvate <=> Succinate semialdehyde + L-Alanine (R10178, EC 2.6.1.96). Catalysed by 4-aminobutyrate---pyruvate transaminase: G3545_16940.
3) Succinate semialdehyde => Succinate. Succinate semialdehyde + NAD+ + H2O <=> Succinate + NADH + H+ (R00713, EC 1.2.1.16). Catalysed by succinate-semialdehyde dehydrogenase / glutarate-semialdehyde dehydrogenase: G3545_13645, G3545_20430, G3545_00780, G3545_02445, G3545_09455. Alternatively: Succinate semialdehyde + NADP+ + H2O <=> Succinate + NADPH + H+ (R00714, EC 1.2.1.16, 1.2.1.79). Catalysed by succinate-semialdehyde dehydrogenase / glutarate-semialdehyde dehydrogenase: G3545_13645, G3545_20430, G3545_00780, G3545_02445, G3545_09455.

## Further reactions
  L-Glutamate <=> Ammonia + 2-Oxoglutarate. L-Glutamate + NAD+ + H2O <=> 2-Oxoglutarate + Ammonia + NADH + H+ (R00243, EC 1.4.1.2). Catalysed by glutamate dehydrogenase: G3545_25150.
  L-Glutamate <=> Ammonia + 2-Oxoglutarate. L-Glutamate + NADP+ + H2O <=> 2-Oxoglutarate + Ammonia + NADPH + H+ (R00248, EC 1.4.1.13). Catalysed by glutamate synthase (NADPH) large chain: gltB (G3545_25665); glutamate synthase (NADPH) small chain: G3545_25660.
  L-Glutamine + 2-Oxoglutarate => L-Glutamate. 2 L-Glutamate + NADP+ <=> L-Glutamine + 2-Oxoglutarate + NADPH + H+ (R00114, EC 1.4.1.13). Catalysed by glutamate synthase (NADPH) large chain: gltB; glutamate synthase (NADPH) small chain: G3545_25660.
  L-Glutamate => L-Glutamine. ATP + L-Glutamate + Ammonia <=> ADP + Orthophosphate + L-Glutamine (R00253, EC 6.3.1.2). Catalysed by glutamine synthetase: G3545_17750, glnA (G3545_02185), G3545_07665, G3545_12025.
  L-Glutamine => Ammonia + L-Glutamate. L-Glutamine + H2O <=> L-Glutamate + Ammonia (R00256, EC 3.5.1.2, 6.3.5.5). Catalysed by glutaminase: glsA (G3545_15700), G3545_17760; carbamoyl-phosphate synthase large subunit: carB (G3545_29385); carbamoyl-phosphate synthase small subunit: carA (G3545_29405); phosphoribosylformylglycinamidine synthase subunit PurQ / glutaminase: purQ (G3545_01135).
  L-Glutamine => Carbamoyl phosphate. 2 ATP + L-Glutamine + HCO3- + H2O <=> 2 ADP + Orthophosphate + L-Glutamate + Carbamoyl phosphate (R00575, EC 6.3.5.5). Catalysed by carbamoyl-phosphate synthase large subunit: carB; carbamoyl-phosphate synthase small subunit: carA.
  L-Glutamine => D-Glucosamine 6-phosphate. L-Glutamine + D-Fructose 6-phosphate <=> L-Glutamate + D-Glucosamine 6-phosphate (R00768, EC 2.6.1.16). Catalysed by glutamine---fructose-6-phosphate transaminase (isomerizing): glmS (G3545_03595).
  L-Glutamine => 5-Phosphoribosylamine. 5-Phosphoribosylamine + Diphosphate + L-Glutamate <=> L-Glutamine + 5-Phospho-alpha-D-ribose 1-diphosphate + H2O (R01072, EC 2.4.2.14). Catalysed by amidophosphoribosyltransferase: G3545_06455.
  (S)-1-Pyrroline-5-carboxylate <=> L-Glutamate. (S)-1-Pyrroline-5-carboxylate + NAD+ + 2 H2O <=> L-Glutamate + NADH + H+ (R00707, EC 1.2.1.88). Catalysed by RHH-type transcriptional regulator, proline utilization regulon repressor / proline dehydrogenase / delta 1-pyrroline-5-carboxylate dehydrogenase: putA (G3545_01490).
  (S)-1-Pyrroline-5-carboxylate <=> L-Glutamate. (S)-1-Pyrroline-5-carboxylate + NADP+ + 2 H2O <=> L-Glutamate + NADPH + H+ (R00708, EC 1.2.1.88). Catalysed by RHH-type transcriptional regulator, proline utilization regulon repressor / proline dehydrogenase / delta 1-pyrroline-5-carboxylate dehydrogenase: putA.
  L-Alanine => Pyruvate. L-Alanine + Glyoxylate <=> Pyruvate + Glycine (R00369, EC 2.6.1.44). Catalysed by alanine-glyoxylate transaminase / serine-glyoxylate transaminase / serine-pyruvate transaminase: G3545_27780.
  L-Aspartate <=> Oxaloacetate. L-Aspartate + 2-Oxoglutarate <=> Oxaloacetate + L-Glutamate (R00355, EC 2.6.1.1). Catalysed by aspartate aminotransferase: G3545_24750, G3545_29305.
  L-Aspartate => Oxaloacetate. L-Aspartate + H2O + Oxygen <=> Oxaloacetate + Ammonia + Hydrogen peroxide (R00357, EC 1.4.3.16). Catalysed by L-aspartate oxidase: G3545_12995.
  L-Asparagine => L-Aspartate. L-Asparagine + H2O <=> L-Aspartate + Ammonia (R00485, EC 3.5.1.1). Catalysed by L-asparaginase: G3545_17935.
  L-Aspartate => Fumarate. L-Aspartate <=> Fumarate + Ammonia (R00490, EC 4.3.1.1). Catalysed by aspartate ammonia-lyase: G3545_20140, G3545_20445.
  L-Aspartate <=> L-Asparagine. ATP + L-Aspartate + L-Glutamine + H2O <=> AMP + Diphosphate + L-Asparagine + L-Glutamate (R00578, EC 6.3.5.4). Catalysed by asparagine synthase (glutamine-hydrolysing): asnB (G3545_14895).
  L-Aspartate => N6-(1,2-Dicarboxyethyl)-AMP. GTP + IMP + L-Aspartate <=> GDP + Orthophosphate + N6-(1,2-Dicarboxyethyl)-AMP (R01135, EC 6.3.4.4). Catalysed by adenylosuccinate synthase: G3545_24620.
  N6-(1,2-Dicarboxyethyl)-AMP => Fumarate. N6-(1,2-Dicarboxyethyl)-AMP <=> Fumarate + AMP (R01083, EC 4.3.2.2). Catalysed by adenylosuccinate lyase: G3545_01165.
  L-Aspartate => N-Carbamoyl-L-aspartate. Carbamoyl phosphate + L-Aspartate <=> Orthophosphate + N-Carbamoyl-L-aspartate (R01397, EC 2.1.3.2). Catalysed by aspartate carbamoyltransferase catalytic subunit: G3545_04170.
  L-Aspartate => N-(L-Arginino)succinate. ATP + L-Citrulline + L-Aspartate <=> AMP + Diphosphate + N-(L-Arginino)succinate (R01954, EC 6.3.4.5). Catalysed by argininosuccinate synthase: G3545_21090.
  N-(L-Arginino)succinate => Fumarate. N-(L-Arginino)succinate <=> Fumarate + L-Arginine (R01086, EC 4.3.2.1). Catalysed by argininosuccinate lyase: argH (G3545_21145).
